Atrazine degradation - Microbacterium schleiferi
KEGG pathway msf00791
Organism: Microbacterium schleiferi (Prokaryotes > Bacteria > Actinomycetota > Microbacterium)
The steps and any description are KEGG's general ones. This genome's genes are matched to them by orthology.
Class: Metabolism > Xenobiotics biodegradation and metabolism

[Reactions]
* Cyanuric acid => 1-Carboxybiuret. Cyanuric acid + H2O <=> 1-Carboxybiuret (R12332, EC 3.5.2.15). Catalysed by cyanuric acid amidohydrolase: IT882_09430.
* Biuret => Urea-1-carboxylate. Biuret + H2O <=> Urea-1-carboxylate + Ammonia (R05563, EC 3.5.1.84). Catalysed by biuret amidohydrolase: IT882_09435.
